One subsystem of AGORA2 Virgibacillus massiliensis Vm 5, a genome-scale metabolic model of Virgibacillus massiliensis Vm 5, version 2.01: 3 reactions and 8 genes.

- 3 H2O + Hydrogen sulfide + 3 NADP+ ⇌ 5 H+ + 3 NADPH + Sulfite in the cytosol. sulfite reductase (NADPH2) (EC 1.8.2.2), encoded by BN990_RS00780 and BN990_RS00775.
- H2O + Phosphoadenosine phosphosulfate + Reduced thioredoxin → AMP + 2 H+ + phosphate + Sulfite + Oxidized thioredoxin in the cytosol. AMP,sulfite:thioredoxin-disulfide oxidoreductase(adenosine-5-phosphosulfate-forming) (EC 1.8.4.10), encoded by BN990_RS00770 and BN990_RS00770.
- H+ + NADPH + Oxidized thioredoxin ⇌ NADP+ + Reduced thioredoxin in the cytosol. Thioredoxin reductase (EC 1.8.1.9), encoded by BN990_RS09980 or BN990_RS07180 or BN990_RS06385 or BN990_RS00455 or BN990_RS07330.

Genes: BN990_RS00770, BN990_RS00780, BN990_RS00775, BN990_RS09980, BN990_RS07180, BN990_RS06385, BN990_RS00455, BN990_RS07330

Subsystem: Sulfur metabolism